L-asparagine degradation III (mammalian) in Schizocladia ischiensis
Subsystem of phaeogem Schizocladia ischiensis, a genome-scale metabolic model of Schizocladia ischiensis. It holds 3 reactions and 14 genes.

reaction | equation | compartment | EC | gene rule | PMID
N4-(beta-N-Acetyl-D-glucosaminyl)-L-asparagine amidohydrolase | N4-(β-N-acetyl-D-glucosaminyl)-L-asparagine + H2O => H+ + N-acetyl-β-glucosaminylamine + L-aspartate | cytosol | - | (S_ischiensis_contig3_9251_1) or (S_ischiensis_contig14_3177_1 and S_ischiensis_contig14_3176_1) or (S_ischiensis_contig14_3177_1) | -
L-Aspartate:2-oxoglutarate aminotransferase | L-aspartate + 2-oxoglutarate <=> oxaloacetate + L-glutamate | cytosol | - | (S_ischiensis_contig39_11679_1) or (S_ischiensis_contig24_7459_1) or (S_ischiensis_contig1_353_1) or (S_ischiensis_contig1_263_1) or (S_ischiensis_contig73_18684_1) or (S_ischiensis_contig55_15483_1) or (S_ischiensis_contig18_4897_1 and S_ischiensis_contig6_16255_1) | -
L-Asparagine amidohydrolase | L-asparagine + H2O => L-aspartate + ammonium | cytosol | - | (S_ischiensis_contig3_9240_1) or (S_ischiensis_contig58_15978_1) or (S_ischiensis_contig73_18631_1) | -